Polyprenyl Metabolism in Corynebacterium oculi NML 130210
Subsystem of EMBL GEMs Corynebacterium oculi NML 130210, a genome-scale metabolic model of Corynebacterium oculi NML 130210. It holds 4 reactions and 1 gene.
The model file names no subsystems; reactions are grouped by the subsystem or pathway that their identifiers have in BiGG, VMH, KEGG or MetaCyc, so a group may be only a fragment of its pathway.

reaction | equation | compartment | EC | gene rule | PMID
DCPDPS | Farnesyl diphosphate + 7 Isopentenyl diphosphate -> 7 Diphosphate + (E,E,E,E,E,E,E,Z,Z) Decaprenyl diphosphate | cytosol | - | - | -
UDPDPS2 | Isopentenyl diphosphate + (E,E,E,E,E,E,E,Z,Z) Decaprenyl diphosphate -> Diphosphate + Undecaprenyl diphosphate | cytosol | - | WP_055121487.1 | -
Decaprenyl synthase | Farnesyl diphosphate + 7 Isopentenyl diphosphate -> 7 Diphosphate + All trans Decaprenyl diphosphate | cytosol | 2.5.1.91 | - | -
Undecaprenyl-diphosphate synthase | Isopentenyl diphosphate + All trans Decaprenyl diphosphate -> Diphosphate + Undecaprenyl diphosphate | cytosol | - | WP_055121487.1 | -